Amino acid metabolism

Organism: Nelumbo nucifera
Source: Plant Reactome R-NNU-2744343; GO: amino acid metabolic process (GO:0006520)

Inferred computationally, by protein orthology, from the curated rice pathway; names of forms and residue numbers follow that pathway's proteins.

Part of: Metabolism and regulation
Child pathways:
- Citrulline-nitric oxide cycle
- Methionine salvage pathway
- S-adenosyl-L-methionine cycle
- S-methylmethionine cycle
- Amino acid biosynthesis
- Amino acid catabolism

Members (sub-pathways included) (226): NNU_00019-RA, NNU_00044-RA, NNU_00120-RA, NNU_00209-RA, NNU_00278-RA, NNU_00302-RA, NNU_00332-RA, NNU_00422-RA, NNU_00431-RA, NNU_00500-RA, NNU_00649-RA, NNU_00684-RA, NNU_01031-RA, NNU_01237-RA, NNU_01252-RA, NNU_01354-RA, NNU_01496-RA, NNU_01681-RA, NNU_01729-RA, NNU_01730-RA, NNU_01744-RA, NNU_01941-RA, NNU_02337-RA, NNU_02402-RA, NNU_02525-RA, NNU_02740-RA, NNU_03122-RA, NNU_03125-RA, NNU_03232-RA, NNU_03379-RA, NNU_03831-RA, NNU_04327-RA, NNU_04350-RA, NNU_04351-RA, NNU_04417-RA, NNU_04470-RA, NNU_04572-RA, NNU_04738-RA, NNU_04957-RA, NNU_05068-RA, NNU_05178-RA, NNU_05181-RA, NNU_05304-RA, NNU_05318-RA, NNU_05320-RA, NNU_05335-RA, NNU_06006-RA, NNU_06116-RA, NNU_06227-RA, NNU_06252-RA, NNU_06294-RA, NNU_06323-RA, NNU_06527-RA, NNU_06577-RA, NNU_06632-RA, NNU_06711-RA, NNU_06891-RA, NNU_06919-RA, NNU_07358-RA, NNU_07526-RA, NNU_07538-RA, NNU_07545-RA, NNU_07551-RA, NNU_07681-RA, NNU_07796-RA, NNU_07815-RA, NNU_07926-RA, NNU_07964-RA, NNU_07994-RA, NNU_08569-RA, NNU_08571-RA, NNU_08794-RA, NNU_08977-RA, NNU_09156-RA, NNU_09207-RA, NNU_09236-RA, NNU_09350-RA, NNU_09624-RA, NNU_09664-RA, NNU_09676-RA, NNU_09995-RA, NNU_10053-RA, NNU_10178-RA, NNU_10286-RA, NNU_10295-RA, NNU_10522-RA, NNU_10539-RA, NNU_10632-RA, NNU_10646-RA, NNU_10689-RA, NNU_10766-RA, NNU_10788-RA, NNU_11089-RA, NNU_11183-RA, NNU_11294-RA, NNU_11313-RA, NNU_11410-RA, NNU_11577-RA, NNU_11766-RA, NNU_11789-RA, NNU_11886-RA, NNU_11971-RA, NNU_12011-RA, NNU_12026-RA, NNU_12062-RA, NNU_12102-RA, NNU_12318-RA, NNU_12459-RA, NNU_12609-RA, NNU_12619-RA, NNU_12640-RA, NNU_13097-RA, NNU_13108-RA, NNU_13114-RA, NNU_13158-RA, NNU_13198-RA, NNU_13211-RA, NNU_13223-RA, NNU_13224-RA, NNU_13370-RA, NNU_13464-RA, NNU_13634-RA, NNU_13659-RA, NNU_13826-RA, NNU_14007-RA, NNU_14151-RA, NNU_14237-RA, NNU_14240-RA, NNU_14241-RA, NNU_14296-RA, NNU_14396-RA, NNU_14416-RA, NNU_14448-RA, NNU_14608-RA, NNU_14669-RA, NNU_14755-RA, NNU_14879-RA, NNU_14918-RA, NNU_15099-RA, NNU_15147-RA, NNU_15186-RA, NNU_15193-RA, NNU_15289-RA, NNU_15472-RA, NNU_15496-RA, NNU_15666-RA, NNU_15740-RA, NNU_15761-RA, NNU_15769-RA, NNU_15836-RA, NNU_15947-RA, NNU_16084-RA, NNU_16088-RA, NNU_16612-RA, NNU_16725-RA, NNU_16800-RA, NNU_16817-RA, NNU_16993-RA, NNU_17131-RA, NNU_17187-RA, NNU_17453-RA, NNU_17492-RA, NNU_17554-RA, NNU_17617-RA, NNU_17977-RA, NNU_18211-RA, NNU_18223-RA, NNU_18331-RA, NNU_18349-RA, NNU_18480-RA, NNU_18554-RA, NNU_19350-RA, NNU_19727-RA, NNU_19769-RA, NNU_20134-RA, NNU_20163-RA, NNU_20211-RA, NNU_20345-RA, NNU_20417-RA, NNU_20724-RA, NNU_20763-RA, NNU_20846-RA, NNU_20847-RA, NNU_20914-RA, NNU_21424-RA, NNU_21432-RA, NNU_21785-RA, NNU_21805-RA, NNU_21875-RA, NNU_21921-RA, NNU_22089-RA, NNU_22096-RA, NNU_22250-RA, NNU_22434-RA, NNU_22455-RA, NNU_22690-RA, NNU_23056-RA, NNU_23292-RA, NNU_23516-RA, NNU_23527-RA, NNU_23684-RA, NNU_23799-RA, NNU_23800-RA, NNU_23916-RA, NNU_23962-RA, NNU_24113-RA, NNU_24193-RA, NNU_24258-RA, NNU_24686-RA, NNU_24736-RA, NNU_24888-RA, NNU_24919-RA, NNU_24958-RA, NNU_25029-RA, NNU_25238-RA, NNU_25389-RA, NNU_25645-RA, NNU_25760-RA, NNU_25794-RA, NNU_25903-RA, NNU_25929-RA, NNU_25956-RA, NNU_26151-RA, NNU_26528-RA, NNU_26622-RA, NNU_26649-RA